# developmental and epileptic encephalopathy 51

Organism: Mus musculus
Source: Rat Genome Database disease ontology annotations
Evidence codes: ISO sequence orthology

A developmental and epileptic encephalopathy characterized by onset of intractable seizures and hypotonia in the first days or weeks of life and severely delayed psychomotor development that has material basis in homozygous or compound heterozygous mutation in the MDH2 gene on chromosome 7q11.

Genes annotated directly (1):
- Mdh2 (malate dehydrogenase 2, NAD (mitochondrial)): ISO from OMIM; ISO from ClinVar PMID:17576681

Identifier: DOID:0080433
Synonyms: DEE51; early infantile epileptic encephalopathy 51; EIEE51
Parent terms: is a early infantile epileptic encephalopathy; is a autosomal recessive disease; is a developmental and epileptic encephalopathy
